Proline biosynthesis in Candidatus Dadabacteria bacterium

Genome GCA_014075295.1 (Other_Bacteria); 3 of 4 orthologous groups present.

- ProB, Glutamate 5-kinase (COG0263; EC 2.7.2.11): GKS04_04710 (QMU56443.1, 377 aa)
  L-glutamate + ATP = L-glutamyl 5-phosphate + ADP
- ProA, Gamma-glutamyl phosphate reductase (COG0014; EC 1.2.1.41): GKS04_03650 (QMU56256.1, 422 aa)
  L-glutamate 5-semialdehyde + phosphate + NADP(+) = L-glutamyl 5-phosphate + NADPH + H(+)
- ProC, Pyrroline-5-carboxylate reductase (COG0345; EC 1.5.1.2): GKS04_01690 (QMU55901.1, 274 aa)
  (1) L-proline + NAD(+) = (S)-1-pyrroline-5-carboxylate + NADH + 2 H(+). (2) L-proline + NADP(+) = (S)-1-pyrroline-5-carboxylate + NADPH + 2 H(+)
Not found in this genome: OCDMu (COG2423)
